Organism: endosymbiont of Euscepes postfasciatus, genome GCF_004296535.1 (Gammaproteobacteria); 4 of 16 orthologous groups of one pathway present.

- RpoA, DNA-directed RNA polymerase, alpha subunit/40 kD subunit (COG0202): NAREPO1_RS00755 (WP_130624107.1, 338 aa)
- RpoB, DNA-directed RNA polymerase, beta subunit/140 kD subunit (COG0085): NAREPO1_RS00905 (WP_130624136.1, 1329 aa)
- RpoC, DNA-directed RNA polymerase, beta' subunit/160 kD subunit (COG0086): NAREPO1_RS00900 (WP_130624135.1, 1341 aa)
- RpoD, DNA-directed RNA polymerase, sigma subunit (sigma70/sigma32) (COG0568): NAREPO1_RS00435 (WP_130624052.1, 522 aa)
Not found in this genome: RpoE (COG1595), RpoE (COG3343), RpoEps (COG5503), RpoF (COG1460), RpoN (COG1508), RpoZ (COG1758), FliA (COG1191), RPB5 (COG2012), RPB7 (COG1095), RPB9 (COG1594), RPB11 (COG1761), RPC10 (COG1996)

Pathway or system: RNA polymerase.
